Pathway: Nucleotide excision repair - Mycolicibacterium neoaurum NRRL B-3805
KEGG pathway myn03420
Organism: Mycolicibacterium neoaurum NRRL B-3805 (Prokaryotes > Bacteria > Actinomycetota > Mycolicibacterium)
Derived from the reference map by orthology, which does not show that the pathway is active here.
Class: Genetic Information Processing > Replication and repair

## Genes
- MyAD_21660: transcription-repair coupling factor [K03723; EC 5.6.2.4]
- MyAD_16985: excinuclease ABC subunit
- MyAD_17080: excinuclease ABC subunit
- MyAD_12930: excinuclease ABC subunit
